# Bacterial secretion system - Leucobacter viscericola
KEGG pathway lvi03070
Organism: Leucobacter viscericola (Prokaryotes > Bacteria > Actinomycetota > Leucobacter)
Projected from a reference pathway through KEGG orthologs, so not all of it need apply to this organism.
Class: Environmental Information Processing > Membrane transport

[Genes]
- secD (G7068_01860): protein translocase subunit SecD [K03072]
- secF (G7068_01855): protein translocase subunit SecF [K03074]
- secE (G7068_07460): preprotein translocase subunit SecE [K03073]
- secG (G7068_00800): preprotein translocase subunit SecG [K03075]
- secY (G7068_14265): preprotein translocase subunit SecY [K03076]
- yajC (G7068_01865): preprotein translocase subunit YajC [K03210]
- yidC (G7068_09350): membrane protein insertase YidC [K03217]
- secA2 (G7068_05200): accessory Sec system translocase SecA2 [K03070; EC 7.4.2.8]
- secA (G7068_07060): preprotein translocase subunit SecA [K03070; EC 7.4.2.8]
- ftsY (G7068_02075): signal recognition particle-docking protein FtsY [K03110]
- ffh (G7068_02070): signal recognition particle protein [K03106; EC 3.6.5.4]
- tatA (G7068_12815): twin-arginine translocase TatA/TatE family subunit [K03116]
- G7068_12820: hypothetical protein [K03116]
- G7068_03435: translocase [K03117]
- tatC (G7068_00420): twin-arginine translocase subunit TatC [K03118]
